Organism: Prochlorococcus marinus sub marinus CCMP1375 SS120, genome GCF_000007925.1 (Cyanobacteriota); 22 of 26 orthologous groups of one pathway present.

- AlaS, Alanyl-tRNA synthetase (COG0013; EC 6.1.1.7): PRO_RS00245 (WP_011124203.1, 892 aa)
- ArgS, Arginyl-tRNA synthetase (COG0018; EC 6.1.1.19): PRO_RS01065 (WP_011124367.1, 603 aa)
- AspS, Aspartyl-tRNA synthetase (COG0173; EC 6.1.1.12): PRO_RS09125 (WP_011126001.1, 605 aa)
- CysS, Cysteinyl-tRNA synthetase (COG0215; EC 6.1.1.16): PRO_RS06065 (WP_011125387.1, 499 aa)
- GatA, Asp-tRNAAsn/Glu-tRNAGln amidotransferase A subunit or related amidase (COG0154; EC 6.3.5.7): PRO_RS03705 (WP_011124902.1, 486 aa)
- GatB, Asp-tRNAAsn/Glu-tRNAGln amidotransferase B subunit (COG0064): PRO_RS00265 (WP_011124207.1, 492 aa)
- GatC, Asp-tRNAAsn/Glu-tRNAGln amidotransferase C subunit (COG0721): PRO_RS01330 (WP_011124420.1, 97 aa)
- GlyS, Glycyl-tRNA synthetase beta subunit (COG0751; EC 6.1.1.14): PRO_RS04095 (WP_011124983.1, 721 aa)
- GlyQ, Glycyl-tRNA synthetase alpha subunit (COG0752; EC 6.1.1.14): PRO_RS06220 (WP_011125419.1, 296 aa)
- HisS, Histidyl-tRNA synthetase (COG0124; EC 6.1.1.21): PRO_RS03845 (WP_011124931.1, 421 aa)
- IleS, Isoleucyl-tRNA synthetase (COG0060; EC 6.1.1.5): PRO_RS01350 (WP_011124423.1, 969 aa)
- LeuS, Leucyl-tRNA synthetase (COG0495; EC 6.1.1.4): PRO_RS04660 (WP_011125099.1, 870 aa)
- LysU, Lysyl-tRNA synthetase (class II) (COG1190; EC 6.1.1.6): PRO_RS08755 (WP_011125928.1, 502 aa)
- MetG, Methionyl-tRNA synthetase (COG0143; EC 6.1.1.10): PRO_RS04775 (WP_011125122.1, 507 aa)
- PheS, Phenylalanyl-tRNA synthetase alpha subunit (COG0016; EC 6.1.1.20): PRO_RS06615 (WP_011125495.1, 335 aa)
- PheT, Phenylalanyl-tRNA synthetase beta subunit (COG0072; EC 6.1.1.20): PRO_RS04755 (WP_011125118.1, 837 aa)
- ProS, Prolyl-tRNA synthetase (COG0442; EC 6.1.1.15): PRO_RS02590 (WP_011124662.1, 603 aa)
- SerS, Seryl-tRNA synthetase (COG0172; EC 6.1.1.11): PRO_RS06405 (WP_011125455.1, 425 aa)
- TrpS, Tryptophanyl-tRNA synthetase (COG0180; EC 6.1.1.2): PRO_RS05235 (WP_011125215.1, 339 aa)
- TyrS, Tyrosyl-tRNA synthetase (COG0162; EC 6.1.1.1): PRO_RS06945 (WP_011125561.1, 416 aa)
- ThrS, Threonyl-tRNA synthetase (COG0441; EC 6.1.1.3): PRO_RS05240 (WP_011125216.1, 643 aa)
- ValS, Valyl-tRNA synthetase (COG0525; EC 6.1.1.9): PRO_RS09080 (WP_011125993.1, 933 aa)
Not found in this genome: AsnS (COG0017), GRS1 (COG0423), LysS (COG1384), SepRS (COG2024)

Pathway or system: Aminoacyl-tRNA synthetases.
